L-proline degradation into L-glutamate in Actinobacillus ureae ATCC 25976

Class: Amino-acid degradation. Proteins placed by automatic annotation (unreviewed entries).

Sub-pathway: L-glutamate from L-proline
Step 2 of 2: L-glutamate gamma-semialdehyde dehydrogenase (EC 1.2.1.88); proline dehydrogenase (EC 1.5.5.2). Genes: HMPREF0027_1881 (E8KJ64)
  L-glutamate 5-semialdehyde + NAD(+) + H2O = L-glutamate + NADH + 2 H(+) [RHEA:30235]
  L-proline + a quinone = (S)-1-pyrroline-5-carboxylate + a quinol + H(+) [RHEA:23784]
